Pathway: Peroxisome - Aspergillus niger (black aspergilli)
KEGG pathway ang04146
Organism: Aspergillus niger (black aspergilli) (Eukaryotes > Fungi > Ascomycetes > Eurotiomycetes)
Projected from a reference pathway through KEGG orthologs, so not all of it need apply to this organism.
Class: Cellular Processes > Transport and catabolism

Peroxisomes are essential organelles that play a key role in redox signalling and lipid homeostasis. They contribute to many crucial metabolic processes such as fatty acid oxidation, biosynthesis of ether lipids and free radical detoxification. The biogenesis of peroxisomes starts with the early peroxins PEX3, PEX16 and PEX19 and proceeds via several steps. The import of membrane proteins into peroxisomes needs PEX19 for recognition, targeting and insertion via docking at PEX3. Matrix proteins in the cytosol are recognized by peroxisomal targeting signals (PTS) and transported to the docking complex at the peroxisomal membrane. Peroxisomes' deficiencies lead to severe and often fatal inherited peroxisomal disorders (PD). PDs are usually classified in two groups. The first group is disorders of peroxisome biogenesis which include Zellweger syndrome, and the second group is single peroxisomal enzyme deficiencies.

Interactions and regulation (reference wiring, genes placed by orthology):
* Key: -> activation, -| inhibition, => induced expression, =| repressed expression, --- binding, -+- dissociation, ..> indirect effect, -/- lost interaction, ... state change.
* An16g04880 [PEX1] is linked to An16g02010 [PEX6] (relation type not given)
* An01g13690 [PEX7] is linked to An16g07480 [PEX5] (relation type not given)
* An16g07480 [PEX5] is linked to An16g04020 [PEX14] (relation type not given)
* An16g07610 [PEX13] is linked to An16g04020 [PEX14] (relation type not given)

Genes:
* An07g10240: uncharacterized protein [K13335]
* An17g01440: uncharacterized protein [K13336]
* An02g06680: uncharacterized protein [K13337]
* An16g04880: uncharacterized protein [K13338; EC 3.6.4.-]
* An16g02010: uncharacterized protein [K13339; EC 3.6.4.-]
* An01g13690: uncharacterized protein [K13341]
* An16g07480: uncharacterized protein [K13342]
* An16g04020: uncharacterized protein [K13343]
* An16g07610: uncharacterized protein [K13344]
* An04g08740: uncharacterized protein [K13345]
* An13g00800: uncharacterized protein [K13346; EC 2.3.2.27]
* An18g04150: uncharacterized protein [K06664; EC 2.3.2.27, 2.3.2.36]
* An12g01340: uncharacterized protein [K13348]
* An09g02510: uncharacterized protein [K13348]
* An16g08040: uncharacterized protein [K13350]
* An09g06780: uncharacterized protein [K13354]
* An16g07490: uncharacterized protein [K12261; EC 4.1.2.63]
* An09g06420: uncharacterized protein [K01796; EC 5.1.99.4]
* An13g01600: uncharacterized protein [K00477; EC 1.14.11.18]
* An05g01410: uncharacterized protein [K00232; EC 1.3.3.6]
* An04g00740: uncharacterized protein [K08764; EC 2.3.1.176]
* An08g05400: uncharacterized protein [K07513; EC 2.3.1.16]
* An13g00590: uncharacterized protein [K07513; EC 2.3.1.16]
* An02g03320: uncharacterized protein [K07513; EC 2.3.1.16]
* An04g05720: uncharacterized protein [K07513; EC 2.3.1.16]
* An15g02860: uncharacterized protein [K13237; EC 1.3.1.124]
* An09g02050: uncharacterized protein [K12663; EC 5.3.3.21]
* An01g03680: uncharacterized protein [K15628; EC 7.6.2.4]
* An08g05780: uncharacterized protein [K15628; EC 7.6.2.4]
* An09g06740: uncharacterized protein [K01897; EC 6.2.1.3]
* An16g05150: uncharacterized protein [K01897; EC 6.2.1.3]
* An07g00290: uncharacterized protein [K13239; EC 5.3.3.8]
* An15g01280: uncharacterized protein [K13239; EC 5.3.3.8]
* An16g02290: uncharacterized protein [K13239; EC 5.3.3.8]
* An09g05670: uncharacterized protein [K03426; EC 3.6.1.22]
* An08g04990: uncharacterized protein [K00624; EC 2.3.1.7]
* An18g01590: uncharacterized protein [K00624; EC 2.3.1.7]
* An08g10170: uncharacterized protein [K13356; EC 1.2.1.84]
* An09g01260: uncharacterized protein [K13356; EC 1.2.1.84]
* An14g04760: uncharacterized protein [K13356; EC 1.2.1.84]
* An04g02190: uncharacterized protein [K00869; EC 2.7.1.36]
* An08g01000: alanine-glyoxylate transaminase / serine-glyoxylate transaminase / serine-pyruvate transaminase [K00830; EC 2.6.1.44, 2.6.1.45, 2.6.1.51]
* An06g02340: D-amino-acid oxidase [K00273; EC 1.4.3.3]
* An14g05380: D-amino-acid oxidase [K00273; EC 1.4.3.3]
* An01g02430: D-amino-acid oxidase [K00273; EC 1.4.3.3]
* icdA (An02g12430): precursor of mitochondrial isocitrate dehydrogenase icdA-Aspergillus niger [K00031; EC 1.1.1.42]
* An07g05010: sarcosine oxidase / L-pipecolate oxidase [K00306; EC 1.5.3.1, 1.5.3.7]
* An07g05900: sarcosine oxidase / L-pipecolate oxidase [K00306; EC 1.5.3.1, 1.5.3.7]
* An08g01300: sarcosine oxidase / L-pipecolate oxidase [K00306; EC 1.5.3.1, 1.5.3.7]
* An12g05570: sarcosine oxidase / L-pipecolate oxidase [K00306; EC 1.5.3.1, 1.5.3.7]
* An16g03950: sarcosine oxidase / L-pipecolate oxidase [K00306; EC 1.5.3.1, 1.5.3.7]
* An04g09820: sarcosine oxidase / L-pipecolate oxidase [K00306; EC 1.5.3.1, 1.5.3.7]
* An02g08980: sarcosine oxidase / L-pipecolate oxidase [K00306; EC 1.5.3.1, 1.5.3.7]
* An02g04640: uncharacterized protein [K01640; EC 4.1.3.4]
* An01g14530: uncharacterized protein [K11517; EC 1.1.3.15]
* An12g10140: uncharacterized protein [K11517; EC 1.1.3.15]
* An08g08920: uncharacterized protein [K03781; EC 1.11.1.6]
* An01g01550: uncharacterized protein [K03781; EC 1.11.1.6]
* catR (An01g01820): catalase R catR-Aspergillus niger [K03781; EC 1.11.1.6]
* An03g05660: uncharacterized protein [K03781; EC 1.11.1.6]
* An09g03130: uncharacterized protein [K03781; EC 1.11.1.6]
* An12g10720: uncharacterized protein [K03781; EC 1.11.1.6]
* An02g02750: uncharacterized protein [K03781; EC 1.11.1.6]
* An14g07200: uncharacterized protein [K03781; EC 1.11.1.6]
* An14g00690: uncharacterized protein [K03781; EC 1.11.1.6]
* An06g01660: uncharacterized protein [K11187; EC 1.11.1.24]
* An07g03770: uncharacterized protein [K04565; EC 1.15.1.1]
* An07g09250: uncharacterized protein [K04564; EC 1.15.1.1]
* An01g12530: uncharacterized protein [K04564; EC 1.15.1.1]
* An04g04870: uncharacterized protein [K04564; EC 1.15.1.1]
* An01g14420: uncharacterized protein [K08726; EC 3.3.2.10, 3.1.3.76]
* An04g05440: uncharacterized protein [K00106; EC 1.17.1.4, 1.17.3.2]
* An03g01530: uncharacterized protein [K00106; EC 1.17.1.4, 1.17.3.2]

Related pathways:
* Fatty acid degradation; Purine metabolism; Glycerophospholipid metabolism; Ether lipid metabolism; Terpenoid backbone biosynthesis
